# Photosynthesis > photophosphorylation > linear electron flow > ferredoxin-NADP reductase (FNR) activity

Organism: Quercus lobata
Source: MapMan bin assignment (PLAZA 5.0)

Photosynthesis > photophosphorylation > linear electron flow > ferredoxin-NADP reductase (FNR) activity > ferredoxin-NADP oxidoreductase (2):
LOC115995416, LOC115974502

Photosynthesis > photophosphorylation > linear electron flow > ferredoxin-NADP reductase (FNR) activity > FNR membrane-tethering (2):
- TIC62 (NAD(P)-binding Rossmann-fold superfamily protein)
- QL04p056704

Photosynthesis > photophosphorylation > linear electron flow > ferredoxin-NADP reductase (FNR) activity > FNR-regulatory protein (LIR1) (3):
QL03p049659 LOC115979182 LOC115976360

Identifier: 1.1.5.2
Parent bin: Photosynthesis > photophosphorylation > linear electron flow
Child terms with annotated genes: Photosynthesis > photophosphorylation > linear electron flow > ferredoxin-NADP reductase (FNR) activity > ferredoxin-NADP oxidoreductase (2); Photosynthesis > photophosphorylation > linear electron flow > ferredoxin-NADP reductase (FNR) activity > FNR membrane-tethering (2); Photosynthesis > photophosphorylation > linear electron flow > ferredoxin-NADP reductase (FNR) activity > FNR-regulatory protein (LIR1) (3)
